MapMan bin: RNA biosynthesis > RNA polymerase II-dependent transcription > transcription co-activation > MEDIATOR complex > head module > component MED17
Species: Chenopodium quinoa
Database: MapMan bin assignment (MapMan store resource 546)
Identifier: 15.3.4.4.1.4
Parent bin: RNA biosynthesis > RNA polymerase II-dependent transcription > transcription co-activation > MEDIATOR complex > head module

Genes assigned to this bin (2):
- aur62011094-ra
- aur62033484-ra
